Organism: Lolium perenne
Source: MapMan bin assignment (PLAZA 5.0)

Subgroup 1 (10):
V3.Lp_chr1_0G16350, V3.Lp_chr2_0G15588, V3.Lp_chr2_0G19528, V3.Lp_chr4_0G23544, V3.Lp_chr4_0G26702, V3.Lp_chr4_0G5042, V3.Lp_chr4_0G9892, V3.Lp_chr5_0G13536, V3.Lp_chr6_0G17628, V3.Lp_chr7_0.1G5278

Subgroup 2 (3):
V3.Lp_chr2_0G18650, V3.Lp_chr3_0G19760, V3.Lp_chr7_0.1G10646

Subgroup 3 (1):
V3.Lp_chr5_0G17088

Subgroup 4 (1):
V3.Lp_chr2_0G10684

Subgroup 5 (6):
V3.Lp_chr3_0G16510, V3.Lp_chr5_0G13888, V3.Lp_chr5_0G15126, V3.Lp_chr6_0G6394, V3.Lp_chr7_0.1G10146, V3.Lp_chr7_0.1G2960

Subgroup 6 (1):
V3.Lp_chr7_0.1G1270

Subgroup 7 (1):
V3.Lp_chr6_0G13088

MapMan bin: Protein homeostasis > proteolysis > serine-type peptidase activities > S8-class protease (subtilisin) families
Identifier: 19.4.2.1
Parent bin: Protein homeostasis > proteolysis > serine-type peptidase activities
Child terms with annotated genes: Protein homeostasis > proteolysis > serine-type peptidase activities > S8-class protease (subtilisin) families > protease (SBT1) (10); Protein homeostasis > proteolysis > serine-type peptidase activities > S8-class protease (subtilisin) families > protease (SBT2) (3); Protein homeostasis > proteolysis > serine-type peptidase activities > S8-class protease (subtilisin) families > protease (SBT3) (1); Protein homeostasis > proteolysis > serine-type peptidase activities > S8-class protease (subtilisin) families > protease (SBT4) (1); Protein homeostasis > proteolysis > serine-type peptidase activities > S8-class protease (subtilisin) families > protease (SBT5) (6); Protein homeostasis > proteolysis > serine-type peptidase activities > S8-class protease (subtilisin) families > protease (SBT6.1) (1); Protein homeostasis > proteolysis > serine-type peptidase activities > S8-class protease (subtilisin) families > protease (SBT6.2) (1)
